# Protein modification > acetylation > NatB N-terminal acetylase complex > catalytic component NAA20

Organism: Triticum aestivum
Source: MapMan bin assignment (PLAZA 5.0)

Genes assigned to this bin (2):
- LOC123082389 (N-terminal acetyltransferase B complex catalytic subunit NAA20)
- LOC123095794 (N-terminal acetyltransferase B complex catalytic subunit NAA20)

Identifier: 18.2.2.1
Parent bin: Protein modification > acetylation > NatB N-terminal acetylase complex
